Isopentenyl diphosphate biosynthesis via DXP pathway in Amycolatopsis eburnea

Class: Isoprenoid biosynthesis. Proteins placed by automatic annotation (unreviewed entries).

Sub-pathway: isopentenyl diphosphate from 1-deoxy-D-xylulose 5-phosphate
Step 1 of 6: 1-deoxy-D-xylulose-5-phosphate reductoisomerase (EC 1.1.1.267). Genes: dxr (EIY87_03345, A0A3R9FTP8)
  2-C-methyl-D-erythritol 4-phosphate + NADP(+) = 1-deoxy-D-xylulose 5-phosphate + NADPH + H(+) [RHEA:13717]
Step 3 of 6: 4-(cytidine 5'-diphospho)-2-C-methyl-D-erythritol kinase (EC 2.7.1.148). Genes: ispE (EIY87_26010, A0A3R9DVX6)
  4-CDP-2-C-methyl-D-erythritol + ATP = 4-CDP-2-C-methyl-D-erythritol 2-phosphate + ADP + H(+) [RHEA:18437]
Step 4 of 6: 2-C-methyl-D-erythritol 2,4-cyclodiphosphate synthase (EC 4.6.1.12). Genes: ispF (EIY87_14405, A0A427TAN0)
  4-CDP-2-C-methyl-D-erythritol 2-phosphate = 2-C-methyl-D-erythritol 2,4-cyclic diphosphate + CMP [RHEA:23864]
Step 5 of 6: (E)-4-hydroxy-3-methylbut-2-enyl-diphosphate synthase (flavodoxin) (EC 1.17.7.3). Genes: ispG (EIY87_03355, A0A3R9FF27)
  (2E)-4-hydroxy-3-methylbut-2-enyl diphosphate + oxidized [flavodoxin] + H2O + 2 H(+) = 2-C-methyl-D-erythritol 2,4-cyclic diphosphate + reduced [flavodoxin] [RHEA:43604]
Step 6 of 6: 4-hydroxy-3-methylbut-2-enyl diphosphate reductase (EC 1.17.7.4). Genes: ispH (EIY87_26840, A0A3R9DV67)
  isopentenyl diphosphate + 2 oxidized [2Fe-2S]-[ferredoxin] + H2O = (2E)-4-hydroxy-3-methylbut-2-enyl diphosphate + 2 reduced [2Fe-2S]-[ferredoxin] + 2 H(+) [RHEA:24488]
  dimethylallyl diphosphate + 2 oxidized [2Fe-2S]-[ferredoxin] + H2O = (2E)-4-hydroxy-3-methylbut-2-enyl diphosphate + 2 reduced [2Fe-2S]-[ferredoxin] + 2 H(+) [RHEA:24825]
